Lanosterol biosynthesis in Vicugna pacos

Class: Terpene metabolism. Proteins placed by automatic annotation (unreviewed entries).

Sub-pathway: lanosterol from farnesyl diphosphate
Step 1 of 3: squalene synthase (EC 2.5.1.21). Genes: FDFT1 (A0A6I9I775)
  2 (2E,6E)-farnesyl diphosphate + NADPH + H(+) = squalene + 2 diphosphate + NADP(+) [RHEA:32295]
  2 (2E,6E)-farnesyl diphosphate + NADH + H(+) = squalene + 2 diphosphate + NAD(+) [RHEA:32299]
  presqualene diphosphate + NADH + H(+) = squalene + diphosphate + NAD(+) [RHEA:22228]
  presqualene diphosphate + NADPH + H(+) = squalene + diphosphate + NADP(+) [RHEA:22232]
  2 (2E,6E)-farnesyl diphosphate = presqualene diphosphate + diphosphate [RHEA:22672]
Step 1 of 3: squalene synthase (EC 2.5.1.21). Genes: FDFT1 (A0A6J3BMX6)
  2 (2E,6E)-farnesyl diphosphate + NADPH + H(+) = squalene + 2 diphosphate + NADP(+) [RHEA:32295]
  2 (2E,6E)-farnesyl diphosphate + NADH + H(+) = squalene + 2 diphosphate + NAD(+) [RHEA:32299]
  presqualene diphosphate + NADPH + H(+) = squalene + diphosphate + NADP(+) [RHEA:22232]
  presqualene diphosphate + NADH + H(+) = squalene + diphosphate + NAD(+) [RHEA:22228]
  2 (2E,6E)-farnesyl diphosphate = presqualene diphosphate + diphosphate [RHEA:22672]
